A KEGG organism pathway
Organism: Pseudonocardia petroleophila (Prokaryotes > Bacteria > Actinomycetota > Pseudonocardia)
Genes are placed on KEGG's reference pathway by orthology. The organism may not use every step.

## Reaction sequence 1
(1) Propanoyl-CoA => (S)-Methylmalonyl-CoA. ATP + Propanoyl-CoA + HCO3- <=> ADP + Orthophosphate + (S)-Methylmalonyl-CoA (R01859, EC 6.4.1.3). Catalysed by propionyl-CoA carboxylase alpha subunit: H6H00_18070; acetyl-CoA/propionyl-CoA/long-chain acyl-CoA carboxylase, biotin carboxylase, biotin carboxyl carrier protein: H6H00_12990; propionyl-CoA/long-chain acyl-CoA carboxylase carboxyl transferase subunit: H6H00_13050; acyl-CoA carboxylase epsilon subunit: H6H00_13045.
(2) (S)-Methylmalonyl-CoA => (R)-Methylmalonyl-CoA. (R)-Methylmalonyl-CoA <=> (S)-Methylmalonyl-CoA (R02765, EC 5.1.99.1). Catalysed by methylmalonyl-CoA/ethylmalonyl-CoA epimerase: mce (H6H00_14125).
(3) (R)-Methylmalonyl-CoA <=> Succinyl-CoA (R00833, EC 5.4.99.2). Catalysed by methylmalonyl-CoA mutase: scpA (H6H00_24390), H6H00_24395.

## Reaction sequence 2 (genes listed for only part of it)
(1) Acetyl-CoA + Oxaloacetate <=> Citrate. Citrate + CoA <=> Acetyl-CoA + H2O + Oxaloacetate (R00351, EC 2.3.3.1). Catalysed by citrate synthase: H6H00_29535, H6H00_05220, H6H00_05250, H6H00_19130.
(2) Citrate <=> cis-Aconitate. Citrate <=> cis-Aconitate + H2O (R01325, EC 4.2.1.3). Catalysed by aconitate hydratase: H6H00_23220.
(3) cis-Aconitate <=> Isocitrate. Isocitrate <=> cis-Aconitate + H2O (R01900, EC 4.2.1.3). Catalysed by aconitate hydratase: H6H00_23220.
(4) Isocitrate => Glyoxylate. Reaction R00479. No gene is listed for this step.
(5) Acetyl-CoA + Glyoxylate <=> (S)-Malate. (S)-Malate + CoA <=> Acetyl-CoA + H2O + Glyoxylate (R00472, EC 2.3.3.9). Catalysed by malate synthase: H6H00_31425.
(6) (S)-Malate <=> Oxaloacetate. (S)-Malate + NAD+ <=> Oxaloacetate + NADH + H+ (R00342, EC 1.1.1.37). Catalysed by malate dehydrogenase: H6H00_27110.

## Further reactions
* Acetyl-CoA => Acetoacetyl-CoA. 2 Acetyl-CoA <=> CoA + Acetoacetyl-CoA (R00238, EC 2.3.1.9). Catalysed by acetyl-CoA C-acetyltransferase: H6H00_00315, H6H00_00855, H6H00_04085, H6H00_05040, H6H00_07405, H6H00_08905, H6H00_14130, H6H00_19230, H6H00_20430, H6H00_19575.
* Acetoacetyl-CoA => (R)-3-Hydroxybutanoyl-CoA. (R)-3-Hydroxybutanoyl-CoA + NADP+ <=> Acetoacetyl-CoA + NADPH + H+ (R01977, EC 1.1.1.36). Catalysed by acetoacetyl-CoA reductase: H6H00_02095.
* (2S)-Ethylmalonyl-CoA <=> (2R)-Ethylmalonyl-CoA (R09979, EC 5.1.99.1). Catalysed by methylmalonyl-CoA/ethylmalonyl-CoA epimerase: mce.
* (2R)-Ethylmalonyl-CoA <=> (2S)-Methylsuccinyl-CoA (R09292, EC 5.4.99.63). Catalysed by ethylmalonyl-CoA mutase: H6H00_13985.
* 2-Phosphoglycolate => Glycolate. 2-Phosphoglycolate + H2O <=> Glycolate + Orthophosphate (R01334, EC 3.1.3.18). Catalysed by phosphoglycolate phosphatase: H6H00_00805.
* Glycolate + Oxygen <=> Glyoxylate + Hydrogen peroxide (R00475, EC 1.1.3.15). Catalysed by glycolate dehydrogenase FAD-linked subunit: H6H00_31485, H6H00_00280, H6H00_00700, H6H00_24610; glycolate dehydrogenase FAD-binding subunit: H6H00_31490; glycolate dehydrogenase iron-sulfur subunit: H6H00_31495, H6H00_24615.
* Hydrogen peroxide => Oxygen. 2 Hydrogen peroxide <=> Oxygen + 2 H2O (R00009, EC 1.11.1.6). Catalysed by catalase: H6H00_06570.
* Glycine => L-Serine. 5,10-Methylenetetrahydrofolate + Glycine + H2O <=> Tetrahydrofolate + L-Serine (R00945, EC 2.1.2.1). Catalysed by glycine hydroxymethyltransferase: H6H00_13905.
* Glycine => Ammonia. Glycine + Tetrahydrofolate + NAD+ <=> 5,10-Methylenetetrahydrofolate + Ammonia + CO2 + NADH + H+ (R01221, EC 1.4.1.27). Catalysed by glycine cleavage system P protein (glycine dehydrogenase): gcvP (H6H00_24015); dihydrolipoyl dehydrogenase: lpdA (H6H00_14460), lpdA (H6H00_17645); glycine cleavage system T protein (aminomethyltransferase): gcvT (H6H00_17665); glycine cleavage system H protein: gcvH (H6H00_24040).
* Glyoxylate => 2-Hydroxy-3-oxopropanoate. 2 Glyoxylate <=> 2-Hydroxy-3-oxopropanoate + CO2 (R00013, EC 4.1.1.47). Catalysed by tartronate-semialdehyde synthase: gcl (H6H00_24875).
* Formate <=> CO2. Formate + NAD+ <=> H+ + CO2 + NADH (R00519, EC 1.17.1.9). Catalysed by formate dehydrogenase major subunit: H6H00_01440; formate dehydrogenase iron-sulfur subunit: H6H00_01435.
* 2-Oxoglutarate + Glyoxylate => 2-Hydroxy-3-oxoadipate. 2-Hydroxy-3-oxoadipate + CO2 <=> 2-Oxoglutarate + Glyoxylate (R00474, EC 2.2.1.5). Catalysed by multifunctional 2-oxoglutarate metabolism enzyme: H6H00_13600.
* Glycolate => Glyoxylate. Glycolate + Acceptor <=> Glyoxylate + Reduced acceptor (R00476, EC 1.1.99.14). Catalysed by glycolate dehydrogenase FAD-linked subunit: H6H00_31485, H6H00_00280, H6H00_00700, H6H00_24610; glycolate dehydrogenase FAD-binding subunit: H6H00_31490; glycolate dehydrogenase iron-sulfur subunit: H6H00_31495, H6H00_24615.
* L-Glutamate => L-Glutamine. ATP + L-Glutamate + Ammonia <=> ADP + Orthophosphate + L-Glutamine (R00253, EC 6.3.1.2). Catalysed by glutamine synthetase: glnA (H6H00_27935), glnA (H6H00_30780), H6H00_04400.
* Hydroxypyruvate <=> 2-Hydroxy-3-oxopropanoate (R01394, EC 5.3.1.22). Catalysed by hydroxypyruvate isomerase: H6H00_24885.
* D-Glycerate <=> 2-Hydroxy-3-oxopropanoate. D-Glycerate + NAD+ <=> 2-Hydroxy-3-oxopropanoate + NADH + H+ (R01745, EC 1.1.1.60). Catalysed by 2-hydroxy-3-oxopropionate reductase: H6H00_24880.
* D-Glycerate <=> 2-Hydroxy-3-oxopropanoate. D-Glycerate + NADP+ <=> 2-Hydroxy-3-oxopropanoate + NADPH + H+ (R01747, EC 1.1.1.60). Catalysed by 2-hydroxy-3-oxopropionate reductase: H6H00_24880.
* D-Glycerate => 2-Phospho-D-glycerate. D-Glycerate + ATP <=> 2-Phospho-D-glycerate + ADP (R08572, EC 2.7.1.165). Catalysed by glycerate 2-kinase: H6H00_17700, H6H00_24870.
* Acetate => Acetyl-CoA. ATP + Acetate + CoA <=> AMP + Diphosphate + Acetyl-CoA (R00235, EC 6.2.1.1). Catalysed by acetyl-CoA synthetase: H6H00_29690, acs (H6H00_06285), H6H00_17445, H6H00_19205, acs (H6H00_26985).
* N-Formylderivatives => Formate. Formamide + H2O <=> Formate + Ammonia (R00524, EC 3.5.1.49). Catalysed by formamidase: H6H00_29890, H6H00_26195.
* N-Formylderivatives => Formate. 10-Formyltetrahydrofolate + H2O <=> Formate + Tetrahydrofolate (R00944, EC 3.5.1.10). Catalysed by formyltetrahydrofolate deformylase: purU (H6H00_27825), purU (H6H00_05350).

## Compounds on the reference map, across all species
Oxygen; CO2; Ammonia; Pyruvate; Acetyl-CoA; L-Glutamate; 2-Oxoglutarate; Hydrogen peroxide; Acetate; Oxaloacetate; Glycine; Succinate; Glyoxylate; Formate; L-Glutamine; L-Serine; Succinyl-CoA; Propanoyl-CoA; Glycerone phosphate; Butanoyl-CoA; (S)-Malate; Citrate; Glycolate; Hydroxypyruvate; 3-Phospho-D-glycerate; Oxalate; D-Glycerate; Glycolaldehyde; Isocitrate; Oxalyl-CoA; Acetoacetyl-CoA; cis-Aconitate; meso-Tartaric acid; 2-Phospho-D-glycerate; (S)-Methylmalonyl-CoA; Formyl-CoA; Crotonoyl-CoA; Pentanoyl-CoA; (R,R)-Tartaric acid; Dihydroxyfumarate; 2-Phosphoglycolate; 4-Hydroxy-2-oxoglutarate; 2-Hydroxy-3-oxopropanoate; D-Ribulose 1,5-bisphosphate; (R)-Methylmalonyl-CoA; Ethylene glycol; Mesaconate; 3-Ethylmalate; 3-Oxalomalate; 3-Propylmalate; Formyl phosphate; 2-Hydroxy-3-oxoadipate; 2-Hydroxy-3-oxosuccinate; trans-2,3-Epoxysuccinate; (R)-3-Hydroxybutanoyl-CoA; L-threo-3-Methylaspartate; L-Malyl-CoA; L-erythro-3-Methylmalyl-CoA; 2-Methylfumaryl-CoA; N-Formylderivatives; (2S)-Ethylmalonyl-CoA; (2S)-Methylsuccinyl-CoA; (2R)-Ethylmalonyl-CoA; D-Ribulose 1-phosphate

Name of this pathway: Glyoxylate and dicarboxylate metabolism - Pseudonocardia petroleophila
KEGG pathway ppel00630
Class: Metabolism > Carbohydrate metabolism

## Modules complete in this genome
* Propanoyl-CoA metabolism, propanoyl-CoA => succinyl-CoA (M00741)
* Glycine cleavage system (M00621)

## Related pathways
* Glycolysis / Gluconeogenesis; Citrate cycle (TCA cycle); Pentose phosphate pathway; Ascorbate and aldarate metabolism; Fatty acid degradation; Purine metabolism; Alanine, aspartate and glutamate metabolism; Glycine, serine and threonine metabolism; Pyruvate metabolism; Carbon fixation by Calvin cycle; Vitamin B6 metabolism; Nitrogen metabolism
